Organism: Dioscorea dumetorum
Source: MapMan bin assignment (PLAZA 5.0)

Iron chelator transporter (16):
DDU097G0025, DDU273G0294, DDU097G0011, DDU287G0016, DDU469G0051, DDU693G0862, DDU049G0316, DDU473G0222, DDU613G0240, DDU002G0471, DDU053G0002, DDU049G0173, DDU689G0336, DDU102G0160, DDU689G0220, DDU689G0136

Oligopeptide transporter (19):
DDU613G0238, DDU565G0136, DDU032G0001, DDU102G0028, DDU049G0161, DDU640G0030, DDU637G0046, DDU059G0200, DDU198G0002, DDU311G0008, DDU115G0022, DDU049G0053, DDU640G0011, DDU506G0255, DDU775G0212, DDU218G0018, DDU219G0007, DDU638G0015, DDU256G0040

MapMan bin: Solute transport > carrier-mediated transport > OPT family
Identifier: 24.2.10
Parent bin: Solute transport > carrier-mediated transport
Child terms with annotated genes: Solute transport > carrier-mediated transport > OPT family > iron chelator transporter (YSL) (16); Solute transport > carrier-mediated transport > OPT family > oligopeptide transporter (OPT) (19)
